Organism: Marispirochaeta aestuarii. Proteins placed by automatic annotation (unreviewed entries).

Other members. Genes: efp (B4O97_18915, A0A1Y1RSS8)

Pathway: polypeptide chain elongation (protein biosynthesis) in Marispirochaeta aestuarii.
